A KEGG organism pathway
Organism: Streptomyces changanensis (Prokaryotes > Bacteria > Actinomycetota > Streptomyces)
Genes are placed on KEGG's reference pathway by orthology. The organism may not use every step.

Genes:
  NRO40_20425: Ku protein [K10979]
  ligD (NRO40_20420): non-homologous end-joining DNA ligase [K01971; EC 6.5.1.1]

This pathway is Non-homologous end-joining - Streptomyces changanensis.
KEGG pathway schg03450
Class: Genetic Information Processing > Replication and repair
